Organism: Clostridium cellulovorans 743B. Proteins placed by automatic annotation (unreviewed entries).

Sub-pathway: CoA from (R)-pantothenate
Step 1 of 5: pantothenate kinase (EC 2.7.1.33). Genes: coaX (Clocel_3783, D9SXF0)
  (R)-pantothenate + ATP = (R)-4'-phosphopantothenate + ADP + H(+) [RHEA:16373]
Step 3 of 5: phosphopantothenoylcysteine decarboxylase (EC 4.1.1.36); phosphopantothenate--cysteine ligase (CTP) (EC 6.3.2.5). Genes: coaBC (Clocel_1871, D9SL99)
  N-[(R)-4-phosphopantothenoyl]-L-cysteine + H(+) = (R)-4'-phosphopantetheine + CO2 [RHEA:16793]
  (R)-4'-phosphopantothenate + L-cysteine + CTP = N-[(R)-4-phosphopantothenoyl]-L-cysteine + CMP + diphosphate + H(+) [RHEA:19397]
Step 4 of 5: pantetheine-phosphate adenylyltransferase (EC 2.7.7.3). Genes: coaD (Clocel_1887, D9SLB5)
  (R)-4'-phosphopantetheine + ATP + H(+) = 3'-dephospho-CoA + diphosphate [RHEA:19801]
Step 5 of 5: dephospho-CoA kinase (EC 2.7.1.24). Genes: coaE (Clocel_2729, D9SRJ7)
  3'-dephospho-CoA + ATP = ADP + CoA + H(+) [RHEA:18245]

Pathway: coenzyme A biosynthesis (cofactor biosynthesis) in Clostridium cellulovorans 743B.
